Styrene degradation - Pseudomonas asiatica
KEGG pathway pasi00643
Organism: Pseudomonas asiatica (Prokaryotes > Bacteria > other Gammaproteobacteria > Pseudomonas)
Derived from the reference map by orthology, which does not show that the pathway is active here.
Only part of this genome's gene assignments is listed here.
Class: Metabolism > Xenobiotics biodegradation and metabolism

Reactions:
- Homogentisate => 4-Maleylacetoacetate. Homogentisate + Oxygen <=> 4-Maleylacetoacetate (R02519, EC 1.13.11.5). Catalysed by homogentisate 1,2-dioxygenase: hmgA (LG197_00530).
- 4-Maleylacetoacetate <=> 4-Fumarylacetoacetate (R03181, EC 5.2.1.2). Catalysed by maleylacetoacetate isomerase: maiA (LG197_00520).
- 4-Fumarylacetoacetate => Fumarate + Acetoacetate. Acetoacetate + Fumarate <=> 4-Fumarylacetoacetate + H2O (R01364, EC 3.7.1.2). Catalysed by fumarylacetoacetase: fahA (LG197_00525).
- Acrylic acid => Propenoyl-CoA. Acetyl-CoA + Acrylic acid <=> Acetate + Propenoyl-CoA (R05509, EC 2.8.3.12). Catalysed by glutaconate CoA-transferase, subunit A: LG197_28390; glutaconate CoA-transferase, subunit B: LG197_28385.
- Acrylamide => Acrylic acid. Acrylic acid + Ammonia <=> Acrylamide + H2O (R05551, EC 3.5.1.4). Catalysed by amidase: LG197_19680, LG197_20495, LG197_22405.
- Styrene-cis-2,3-dihydrodiol => 3-Vinylcatechol. Styrene-cis-2,3-dihydrodiol + NAD+ <=> 3-Vinylcatechol + NADH + H+ (R05354, EC 1.3.1.19). Catalysed by cis-1,2-dihydrobenzene-1,2-diol/chlorobenzene dihydrodiol dehydrogenase: bphB (LG197_17470).
- Phenylacetaldehyde => Phenylacetic acid. Phenylacetaldehyde + NAD+ + H2O <=> Phenylacetic acid + NADH + H+ (R02536, EC 1.2.1.39). Catalysed by phenylacetaldehyde dehydrogenase: LG197_20275.
- 2-Phenylacetamide => Phenylacetic acid. 2-Phenylacetamide + H2O <=> Phenylacetic acid + Ammonia (R02540, EC 3.5.1.4). Catalysed by amidase: LG197_19680, LG197_20495, LG197_22405.
